Pathway: Lysosome - Bacteroides zoogleoformans
KEGG pathway bzg04142
Organism: Bacteroides zoogleoformans (Prokaryotes > Bacteria > Bacteroidota > Bacteroides)
The steps and any description are KEGG's general ones. This genome's genes are matched to them by orthology.
Class: Cellular Processes > Transport and catabolism

[Genes]
- C4H11_04150: beta-glycosidase [K01201; EC 3.2.1.45]
- C4H11_12345: glycoside hydrolase family 2 [K01195; EC 3.2.1.31]
- C4H11_05330: alpha-L-fucosidase [K01206; EC 3.2.1.51]
- C4H11_08745: alpha-1,3/4-fucosidase [K01206; EC 3.2.1.51]
- C4H11_08840: alpha-L-fucosidase [K01206; EC 3.2.1.51]
- C4H11_04175: beta-N-acetylhexosaminidase [K12373; EC 3.2.1.52]
- C4H11_07805: beta-N-acetylhexosaminidase [K12373; EC 3.2.1.52]
- C4H11_07880: beta-N-acetylhexosaminidase [K12373; EC 3.2.1.52]
- C4H11_11850: beta-hexosaminidase [K12373; EC 3.2.1.52]
- C4H11_09345: sialidase [K01186; EC 3.2.1.18]
- C4H11_13210: sialidase [K01186; EC 3.2.1.18]
- C4H11_00430: O-GlcNAcase [K01197; EC 3.2.1.35]
- C4H11_09370: iduronate-2-sulfatase [K01136; EC 3.1.6.13]
